Gluconeogenesis in Atrichornis clamosus

Class: Carbohydrate biosynthesis. Proteins placed by automatic annotation (unreviewed entries).

Member: phosphoenolpyruvate carboxykinase (GTP) (EC 4.1.1.32). Genes: Pck1 (ATRCLA_R12428, A0A852P8Z6)
  oxaloacetate + GTP = phosphoenolpyruvate + GDP + CO2 [RHEA:10388]
  L-seryl-[protein] + GTP = O-phospho-L-seryl-[protein] + GDP + H(+) [RHEA:64020]
Member: fructose-bisphosphatase (EC 3.1.3.11). Genes: Fbp1 (ATRCLA_R11429, A0A852NXZ0), Fbp2 (ATRCLA_R12774, A0A852P2W1)
  beta-D-fructose 1,6-bisphosphate + H2O = beta-D-fructose 6-phosphate + phosphate [RHEA:11064]
Member: glucose-6-phosphatase (EC 3.1.3.9). Genes: G6pc2 (ATRCLA_R06062, A0A852NRG3), G6pc (ATRCLA_R04946, A0A852PIB8)
  D-glucose 6-phosphate + H2O = D-glucose + phosphate [RHEA:16689]
Member: triose-phosphate isomerase (EC 5.3.1.1); methylglyoxal synthase (EC 4.2.3.3). Genes: Tpi1 (ATRCLA_R07873, A0A852P3S2)
  D-glyceraldehyde 3-phosphate = dihydroxyacetone phosphate [RHEA:18585]
  dihydroxyacetone phosphate = methylglyoxal + phosphate [RHEA:17937]
